Pathway: Fructose and mannose metabolism - Rhodococcus rhodochrous
KEGG pathway rrt00051
Organism: Rhodococcus rhodochrous (Prokaryotes > Bacteria > Actinomycetota > Rhodococcus)
Genes are placed on KEGG's reference pathway by orthology. The organism may not use every step.
Class: Metabolism > Carbohydrate metabolism

GDP-Man biosynthesis, Fru-6P => GDP-Man (module M01000, complete in this genome)
1. D-Fructose 6-phosphate <=> D-Mannose 6-phosphate. D-Mannose 6-phosphate <=> D-Fructose 6-phosphate (R00772, EC 5.3.1.8). Catalysed by mannose-6-phosphate isomerase: manA2 (4535765_03345).
2. D-Mannose 6-phosphate <=> D-Mannose 1-phosphate (R01818, EC 5.4.2.8). Catalysed by phosphomannomutase: manB (4535765_03347), 4535765_03409.
3. D-Mannose 1-phosphate => GDP-mannose. GTP + D-Mannose 1-phosphate <=> Diphosphate + GDP-mannose (R00885, EC 2.7.7.13). Catalysed by mannose-1-phosphate guanylyltransferase: glgC_2 (4535765_03355).

Further reactions
D-Fructose => D-Fructose 6-phosphate. ATP + D-Fructose <=> ADP + D-Fructose 6-phosphate (R00760, EC 2.7.1.4). Catalysed by fructokinase: rbsK_2 (4535765_01239).
D-Fructose 6-phosphate => D-Fructose 1,6-bisphosphate. ATP + D-Fructose 6-phosphate <=> ADP + D-Fructose 1,6-bisphosphate (R00756, EC 2.7.1.11). Catalysed by 6-phosphofructokinase 2: pfkB_2 (4535765_02196); ATP-dependent phosphofructokinase / diphosphate-dependent phosphofructokinase: pfkA (4535765_03175).
D-Fructose 1,6-bisphosphate => D-Fructose 6-phosphate. D-Fructose 1,6-bisphosphate + H2O <=> D-Fructose 6-phosphate + Orthophosphate (R00762, EC 3.1.3.11). Catalysed by fructose-1,6-bisphosphatase II: glpX (4535765_01184).
D-Fructose 6-phosphate <=> D-Fructose 1,6-bisphosphate. Diphosphate + D-Fructose 6-phosphate <=> Orthophosphate + D-Fructose 1,6-bisphosphate (R00764, EC 2.7.1.90). Catalysed by ATP-dependent phosphofructokinase / diphosphate-dependent phosphofructokinase: pfkA.
D-Fructose 1,6-bisphosphate <=> D-Glyceraldehyde 3-phosphate. D-Fructose 1,6-bisphosphate <=> Glycerone phosphate + D-Glyceraldehyde 3-phosphate (R01068, EC 4.1.2.13). Catalysed by fructose-bisphosphate aldolase, class II: fba (4535765_03982).
D-Glyceraldehyde 3-phosphate <=> Glycerone phosphate (R01015, EC 5.3.1.1). Catalysed by triosephosphate isomerase (TIM): tpi (4535765_02210).
D-Fructose 1-phosphate <=> Glycerone phosphate + D-Glyceraldehyde (R02568, EC 4.1.2.13). Catalysed by fructose-bisphosphate aldolase, class II: fba.
D-Fructose 1-phosphate => D-Fructose 1,6-bisphosphate. ATP + D-Fructose 1-phosphate <=> ADP + D-Fructose 1,6-bisphosphate (R13203, EC 2.7.1.56). Catalysed by 1-phosphofructokinase: pfkB_1 (4535765_02033), pfkB_3 (4535765_03748).
D-Fructose => D-Fructose 1-phosphate. Protein N(pi)-phospho-L-histidine + D-Fructose <=> Protein histidine + D-Fructose 1-phosphate (R03232, EC 2.7.1.202). Catalysed by fructose PTS system EIIBC or EIIC component: fruA (4535765_02032).
1,4-beta-D-Mannan => D-Mannose. 1,4-beta-D-Mannan + (n-1) H2O <=> n D-Mannose (R01332, EC 3.2.1.78). Catalysed by mannan endo-1,4-beta-mannosidase: 4535765_02352.
D-Sorbitol <=> D-Fructose. D-Sorbitol + NAD+ <=> D-Fructose + NADH + H+ (R00875, EC 1.1.1.14). Catalysed by L-iditol 2-dehydrogenase: gutB (4535765_01237).
D-Allose 6-phosphate <=> D-Allulose 6-phosphate (R09030, EC 5.3.1.6). Catalysed by ribose 5-phosphate isomerase B: rpiB (4535765_01810).
Mannitol <=> D-Fructose. Mannitol + NAD+ <=> D-Fructose + NADH + H+ (R00868, EC 1.1.1.67). Catalysed by mannitol 2-dehydrogenase: por (4535765_01238).

Modules complete in this genome
GDP-Man biosynthesis, Fru-6P => GDP-Man (M01000)
